# One carbon pool by folate - Rhynchophorus ferrugineus (red palm weevil)
KEGG pathway rfg00670
Organism: Rhynchophorus ferrugineus (red palm weevil) (Eukaryotes > Animals > Insects > Coleoptera)
The steps and any description are KEGG's general ones. This genome's genes are matched to them by orthology.
Class: Metabolism > Metabolism of cofactors and vitamins

Methionine degradation (module M00035, partly present):
1. L-Methionine => S-Adenosyl-L-methionine. Orthophosphate + Diphosphate + S-Adenosyl-L-methionine <=> ATP + L-Methionine + H2O (R00177, EC 2.5.1.6). Catalysed by S-adenosylmethionine synthetase: Sam-S (143195472).
2. S-Adenosyl-L-methionine => S-Adenosyl-L-homocysteine. S-Adenosyl-L-methionine + DNA cytosine <=> S-Adenosyl-L-homocysteine + 5-Methylcytosine in DNA (R04858, EC 2.1.1.37). Catalysed by DNA (cytosine-5)-methyltransferase 1: 143195976, 143198715.
3. S-Adenosyl-L-homocysteine => L-Homocysteine. S-Adenosyl-L-homocysteine + H2O <=> Adenosine + L-Homocysteine (R00192, EC 3.13.2.1). Catalysed by adenosylhomocysteinase: 143196904, Ahcy (143202821).
4. L-Serine + L-Homocysteine => L-Cystathionine. Reaction R01290. No gene is listed for this step.

Further reactions:
Tetrahydrofolate <=> 5,10-Methylenetetrahydrofolate. 5,10-Methylenetetrahydrofolate + Glycine + H2O <=> Tetrahydrofolate + L-Serine (R00945, EC 2.1.2.1). Catalysed by glycine hydroxymethyltransferase: Shmt (143206790).
Sarcosine => Glycine. Sarcosine + Tetrahydrofolate + Electron-transferring flavoprotein <=> Glycine + 5,10-Methylenetetrahydrofolate + Reduced electron-transferring flavoprotein (R00611, EC 1.5.8.3). Catalysed by sarcosine dehydrogenase: Sardh (143204441).
L-Cystathionine => L-Cysteine. L-Cystathionine + H2O <=> L-Cysteine + Ammonia + 2-Oxobutanoate (R01001, EC 4.4.1.1). Catalysed by cystathionine gamma-lyase: Cth (143200326).
Betaine aldehyde => Betaine. Betaine aldehyde + NAD+ + H2O <=> Betaine + NADH + 2 H+ (R02565, EC 1.2.1.8). Catalysed by aldehyde dehydrogenase family 7 member A1: Aldh7A1 (143191175).
Betaine aldehyde => Betaine. Betaine aldehyde + NADP+ + H2O <=> Betaine + NADPH + 2 H+ (R02566, EC 1.2.1.8). Catalysed by aldehyde dehydrogenase family 7 member A1: Aldh7A1.
Tetrahydrofolate <=> 5,10-Methylenetetrahydrofolate. [Protein]-S8-aminomethyldihydrolipoyllysine + Tetrahydrofolate <=> Dihydrolipoylprotein + 5,10-Methylenetetrahydrofolate + Ammonia (R04125, EC 2.1.2.10). Catalysed by glycine cleavage system T protein (aminomethyltransferase): 143193568.
5,10-Methenyltetrahydrofolate => Folinic acid. Folinic acid <=> 5,10-Methenyltetrahydrofolate + H2O (R02300, EC 2.1.2.10). Catalysed by glycine cleavage system T protein (aminomethyltransferase): 143193568.
5,10-Methenyltetrahydrofolate => Tetrahydrofolate. 5'-Phosphoribosylglycinamide + 5,10-Methenyltetrahydrofolate + H2O <=> 5'-Phosphoribosyl-N-formylglycinamide + Tetrahydrofolate (R04326, EC 2.1.2.2). Catalysed by phosphoribosylamine--glycine ligase / phosphoribosylglycinamide formyltransferase / phosphoribosylformylglycinamidine cyclo-ligase: Gart (143206729).
10-Formyltetrahydrofolate => Tetrahydrofolate. 10-Formyltetrahydrofolate + NADP+ + H2O <=> Tetrahydrofolate + CO2 + NADPH + H+ (R00941, EC 1.5.1.6). Catalysed by formyltetrahydrofolate dehydrogenase: 143193843.
10-Formyltetrahydrofolate <=> Tetrahydrofolate. 10-Formyltetrahydrofolate + 5'-Phosphoribosylglycinamide <=> Tetrahydrofolate + 5'-Phosphoribosyl-N-formylglycinamide (R04325, EC 2.1.2.2). Catalysed by phosphoribosylamine--glycine ligase / phosphoribosylglycinamide formyltransferase / phosphoribosylformylglycinamidine cyclo-ligase: Gart.
10-Formyltetrahydrofolate <=> Tetrahydrofolate. 10-Formyltetrahydrofolate + 1-(5'-Phosphoribosyl)-5-amino-4-imidazolecarboxamide <=> Tetrahydrofolate + 1-(5'-Phosphoribosyl)-5-formamido-4-imidazolecarboxamide (R04560, EC 2.1.2.3). Catalysed by phosphoribosylaminoimidazolecarboxamide formyltransferase / IMP cyclohydrolase: 143196570.
Glycine + S-Adenosyl-L-methionine => Sarcosine + S-Adenosyl-L-homocysteine. S-Adenosyl-L-methionine + Glycine <=> S-Adenosyl-L-homocysteine + Sarcosine (R00367, EC 2.1.1.20). Catalysed by glycine N-methyltransferase: Gnmt (143205001).
L-Homocysteine => L-Methionine. S-Methyl-L-methionine + L-Homocysteine <=> 2 L-Methionine (R11063, EC 2.1.1.10). Catalysed by homocysteine S-methyltransferase: 143194177.

Other genes on the map:
143199812: glycine cleavage system P protein (glycine dehydrogenase) [K00281; EC 1.4.4.2]
143199646: dihydrolipoyl dehydrogenase [K00382; EC 1.8.1.4]
ppl (143204248): glycine cleavage system H protein [K02437]

Modules complete in this genome:
Glycine cleavage system (M00621)
